ME2: predicted functional interactions
Reactome functional interaction network. Organism: Homo sapiens.

ME2 has a predicted functional interaction (classifier score) with ME3 (0.93).